Nitrogen metabolism - Luteimonas fraxinea
KEGG pathway lfx00910
Organism: Luteimonas fraxinea (Prokaryotes > Bacteria > other Gammaproteobacteria > Luteimonas)
The steps and any description are KEGG's general ones. This genome's genes are matched to them by orthology.
Class: Metabolism > Energy metabolism

The biological process of the nitrogen cycle is a complex interplay among different microorganisms catalyzing different reactions, where nitrogen is found in various oxidation states ranging from +5 in nitrate to -3 in ammonia. The core nitrogen cycle involves four reduction pathways and two oxidation pathways. Nitrogen fixation is the process of reducing atmospheric molecular nitrogen to ammonia, a biologically useful reduced form incorporated into amino acids and other vital compounds. The ability of fixing atmospheric nitrogen by the nitrogenase enzyme complex is present in restricted prokaryotes (diazotrophs). The other reduction pathways are assimilatory nitrate reduction and dissimilatory nitrate reduction both for conversion to ammonia, and denitrification. Denitrification is a respiration in which nitrate or nitrite is reduced as a terminal electron acceptor under low oxygen or anoxic conditions, producing gaseous nitrogen compounds (N2, NO and N2O) to the atmosphere. The two oxidation pathways are nitrification and anaerobic ammonium oxidation (anammox). Nitrification is the oxidation of ammonia (NH3) with oxygen into nitrite followed by the oxidation of nitrite into nitrate. The first step is performed by ammonia-oxidizing microorganisms (e.g., Nitrosomonas and Nitrosococcus) and the second step by nitrite-oxidizing microorganisms (e.g., Nitrobacter). Anammox is a biochemical process of oxidizing ammonium (NH4+) into dinitrogen gas (N2) using nitrite as an electron acceptor. It occurs in the anammoxosome, a membrane bound compartment inside the cytoplasm, of anammox bacteria (e.g., Planctomycetes).

Reactions:
  Ammonia => L-Glutamine. ATP + L-Glutamate + Ammonia <=> ADP + Orthophosphate + L-Glutamine (R00253, EC 6.3.1.2). Catalysed by glutamine synthetase: glnA (LU699_09025).
  L-Glutamate <=> Ammonia. L-Glutamate + NAD+ + H2O <=> 2-Oxoglutarate + Ammonia + NADH + H+ (R00243, EC 1.4.1.2). Catalysed by glutamate dehydrogenase: LU699_00845.
  L-Glutamate <=> Ammonia. L-Glutamate + NADP+ + H2O <=> 2-Oxoglutarate + Ammonia + NADPH + H+ (R00248, EC 1.4.1.13). Catalysed by glutamate synthase (NADPH) large chain: gltB (LU699_12280); glutamate synthase (NADPH) small chain: LU699_12275.
  L-Glutamine => L-Glutamate. 2 L-Glutamate + NADP+ <=> L-Glutamine + 2-Oxoglutarate + NADPH + H+ (R00114, EC 1.4.1.13). Catalysed by glutamate synthase (NADPH) large chain: gltB; glutamate synthase (NADPH) small chain: LU699_12275.
  CO2 => HCO3-. HCO3- + H+ <=> CO2 + H2O (R10092, EC 4.2.1.1). Catalysed by carbonic anhydrase: can (LU699_15995); carbonic anhydrase: LU699_16520.
  2-Nitropropane => Nitrite. Ethylnitronate + Oxygen + Reduced FMN <=> Acetaldehyde + Nitrite + FMN + H2O (R00025, EC 1.13.12.16). Catalysed by nitronate monooxygenase: LU699_14975.
